Lipoprotein biosynthesis (N-acyl transfer) in Nakamurella panacisegetis

Class: Protein modification. Proteins placed by automatic annotation (unreviewed entries).

Member: apolipoprotein N-acyltransferase (EC 2.3.1.269). Genes: lnt (SAMN04515671_3743, A0A1H0RTM9)
  N-terminal S-1,2-diacyl-sn-glyceryl-L-cysteinyl-[lipoprotein] + a glycerophospholipid = N-acyl-S-1,2-diacyl-sn-glyceryl-L-cysteinyl-[lipoprotein] + a 2-acyl-sn-glycero-3-phospholipid + H(+) [RHEA:48228]
